# Cell wall organisation > sporopollenin > export > sporopollenin precursor exporter

Organism: Triticum aestivum
Source: MapMan bin assignment (PLAZA 5.0)

Genes assigned to this bin (3):
- LOC123148211 (ABC transporter G family member 26)
- LOC123155813 (ABC transporter G family member 26)
- LOC123168901 (ABC transporter G family member 26)

Identifier: 21.8.2.1
Parent bin: Cell wall organisation > sporopollenin > export
